Pyridoxal 5'-phosphate salvage in Olleya namhaensis

Class: Cofactor metabolism. Proteins placed by automatic annotation (unreviewed entries).

Sub-pathway: pyridoxal 5'-phosphate from pyridoxine 5'-phosphate
Step 1 of 1: pyridoxal 5'-phosphate synthase (EC 1.4.3.5). Genes: pdxH (SAMN05443431_1065, A0A1I3Q7Z7)
  pyridoxine 5'-phosphate + O2 = pyridoxal 5'-phosphate + H2O2 [RHEA:15149]
  pyridoxamine 5'-phosphate + O2 + H2O = pyridoxal 5'-phosphate + H2O2 + NH4(+) [RHEA:15817]
